GMP biosynthesis in Treponema maltophilum ATCC 51939

Class: Purine metabolism. Proteins placed by automatic annotation (unreviewed entries).

Other members. Genes: HMPREF9194_01404 (S3L2R2)
